Glycolysis in Moraxella cuniculi DSM 21768

Class: Carbohydrate degradation. Proteins placed by automatic annotation (unreviewed entries).

Sub-pathway: D-glyceraldehyde 3-phosphate and glycerone phosphate from D-glucose
Step 2 of 4: glucose-6-phosphate isomerase (EC 5.3.1.9). Genes: pgi (SAMN02745664_11147, A0A1N7FAJ3)
  alpha-D-glucose 6-phosphate = beta-D-fructose 6-phosphate [RHEA:11816]
Step 4 of 4: fructose-bisphosphate aldolase (EC 4.1.2.13). Genes: SAMN02745664_10649 (A0A1N7ENJ7)
  beta-D-fructose 1,6-bisphosphate = D-glyceraldehyde 3-phosphate + dihydroxyacetone phosphate [RHEA:14729]

Sub-pathway: D-glyceraldehyde 3-phosphate from glycerone phosphate
Step 1 of 1: triose-phosphate isomerase (EC 5.3.1.1). Genes: tpiA (SAMN02745664_10224, A0A1N7DQE7)
  D-glyceraldehyde 3-phosphate = dihydroxyacetone phosphate [RHEA:18585]

Sub-pathway: pyruvate from D-glyceraldehyde 3-phosphate
Step 2 of 5: phosphoglycerate kinase (EC 2.7.2.3). Genes: pgk (SAMN02745664_10647, A0A1N7ENI1)
  (2R)-3-phosphoglycerate + ATP = (2R)-3-phospho-glyceroyl phosphate + ADP [RHEA:14801]
Step 3 of 5: phosphoglycerate mutase (2,3-diphosphoglycerate-dependent) (EC 5.4.2.11); phosphoglycerate mutase (2,3-diphosphoglycerate-independent) (EC 5.4.2.12). Genes: gpmI (SAMN02745664_11419, A0A1N7FLU2)
  (2R)-2-phosphoglycerate = (2R)-3-phosphoglycerate [RHEA:15901]
Step 4 of 5: phosphopyruvate hydratase (EC 4.2.1.11). Genes: eno (SAMN02745664_101173, A0A1N7DD17)
  (2R)-2-phosphoglycerate = phosphoenolpyruvate + H2O [RHEA:10164]
